L-alanine degradation via transaminase pathway in Oryzias latipes

Class: Amino-acid degradation. Proteins placed by automatic annotation (unreviewed entries).

Sub-pathway: pyruvate from L-alanine
Step 1 of 1: alanine transaminase (EC 2.6.1.2). Genes: si:ch211-217a12.1 (H2LSU5), LOC105353973 (H2MCK3), LOC101172281 (H2MS84), gpt (H2MTR3)
  L-alanine + 2-oxoglutarate = pyruvate + L-glutamate [RHEA:19453]
